Glycolysis / Gluconeogenesis - Pantoea jilinensis
KEGG pathway pji00010
Organism: Pantoea jilinensis (Prokaryotes > Bacteria > Enterobacteria > Pantoea)
Derived from the reference map by orthology, which does not show that the pathway is active here.
Only part of this genome's gene assignments is listed here.
Class: Metabolism > Carbohydrate metabolism

Glycolysis is the process of converting glucose into pyruvate and generating small amounts of ATP (energy) and NADH (reducing power). It is a central pathway that produces important precursor metabolites: six-carbon compounds of glucose-6P and fructose-6P and three-carbon compounds of glycerone-P, glyceraldehyde-3P, glycerate-3P, phosphoenolpyruvate, and pyruvate. Acetyl-CoA, another important precursor metabolite, is produced by oxidative decarboxylation of pyruvate. When the enzyme genes of this pathway are examined in completely sequenced genomes, the reaction steps of three-carbon compounds from glycerone-P to pyruvate form a conserved core module, which is found in almost all organisms and which sometimes contains operon structures in bacterial genomes. Gluconeogenesis is a synthesis pathway of glucose from noncarbohydrate precursors. It is essentially a reversal of glycolysis with minor variations of alternative paths.

## Glycolysis (Embden-Meyerhof pathway), glucose => pyruvate (module M00001, complete in this genome)
1) alpha-D-Glucose => alpha-D-Glucose 6-phosphate. ATP + alpha-D-Glucose <=> ADP + alpha-D-Glucose 6-phosphate (R01786, EC 2.7.1.2). Catalysed by glucokinase: glk (KTJ90_05530).
2) alpha-D-Glucose 6-phosphate <=> D-Fructose 6-phosphate (R13199, EC 5.3.1.9). Catalysed by glucose-6-phosphate isomerase: pgi (KTJ90_17815).
3) D-Fructose 6-phosphate => D-Fructose 1,6-bisphosphate. ATP + D-Fructose 6-phosphate <=> ADP + D-Fructose 1,6-bisphosphate (R00756, EC 2.7.1.11). Catalysed by 6-phosphofructokinase 1: pfkA (KTJ90_00735), KTJ90_09995.
4) D-Fructose 1,6-bisphosphate <=> Glycerone phosphate + D-Glyceraldehyde 3-phosphate (R01068, EC 4.1.2.13). Catalysed by fructose-bisphosphate aldolase, class II: fbaA (KTJ90_03670), KTJ90_09980, KTJ90_16455.
5) Glycerone phosphate <=> D-Glyceraldehyde 3-phosphate. D-Glyceraldehyde 3-phosphate <=> Glycerone phosphate (R01015, EC 5.3.1.1). Catalysed by triosephosphate isomerase (TIM): tpiA (KTJ90_00750).
6) D-Glyceraldehyde 3-phosphate <=> 3-Phospho-D-glyceroyl phosphate. D-Glyceraldehyde 3-phosphate + Orthophosphate + NAD+ <=> 3-Phospho-D-glyceroyl phosphate + NADH + H+ (R01061, EC 1.2.1.12). Catalysed by glyceraldehyde 3-phosphate dehydrogenase (phosphorylating): gapA (KTJ90_08745).
7) 3-Phospho-D-glyceroyl phosphate <=> 3-Phospho-D-glycerate. ATP + 3-Phospho-D-glycerate <=> ADP + 3-Phospho-D-glyceroyl phosphate (R01512, EC 2.7.2.3). Catalysed by phosphoglycerate kinase: pgk (KTJ90_03665).
8) 3-Phospho-D-glycerate <=> 2-Phospho-D-glycerate. 2-Phospho-D-glycerate <=> 3-Phospho-D-glycerate (R01518, EC 5.4.2.11). Catalysed by 2,3-bisphosphoglycerate-dependent phosphoglycerate mutase: gpmA (KTJ90_13530); 2,3-bisphosphoglycerate-dependent phosphoglycerate mutase: gpmB (KTJ90_16155).
9) 2-Phospho-D-glycerate <=> Phosphoenolpyruvate. 2-Phospho-D-glycerate <=> Phosphoenolpyruvate + H2O (R00658, EC 4.2.1.11). Catalysed by enolase 1/2/3: eno (KTJ90_04110).
10) Phosphoenolpyruvate => Pyruvate. ATP + Pyruvate <=> ADP + Phosphoenolpyruvate (R00200, EC 2.7.1.40). Catalysed by pyruvate kinase: pyk (KTJ90_07995), pykF (KTJ90_10645).

## Gluconeogenesis, oxaloacetate => fructose-6P (module M00003, complete in this genome)
1) Oxaloacetate => Phosphoenolpyruvate. ATP + Oxaloacetate <=> ADP + Phosphoenolpyruvate + CO2 (R00341, EC 4.1.1.49). Catalysed by phosphoenolpyruvate carboxykinase (ATP): pckA (KTJ90_01785).
2) Phosphoenolpyruvate <=> 2-Phospho-D-glycerate. Reaction R00658 (eno), as in step 9 of module M00001.
3) 2-Phospho-D-glycerate <=> 3-Phospho-D-glycerate. Reaction R01518 (gpmA, gpmB), as in step 8 of module M00001.
4) 3-Phospho-D-glycerate <=> 3-Phospho-D-glyceroyl phosphate. Reaction R01512 (pgk), as in step 7 of module M00001.
5) 3-Phospho-D-glyceroyl phosphate <=> D-Glyceraldehyde 3-phosphate. Reaction R01061 (gapA), as in step 6 of module M00001.
6) D-Glyceraldehyde 3-phosphate <=> Glycerone phosphate. Reaction R01015 (tpiA), as in step 5 of module M00001.
7) Glycerone phosphate + D-Glyceraldehyde 3-phosphate <=> D-Fructose 1,6-bisphosphate. Reaction R01068 (fbaA, KTJ90_09980, KTJ90_16455), as in step 4 of module M00001.
8) D-Fructose 1,6-bisphosphate => D-Fructose 6-phosphate. D-Fructose 1,6-bisphosphate + H2O <=> D-Fructose 6-phosphate + Orthophosphate (R00762, EC 3.1.3.11). Catalysed by fructose-1,6-bisphosphatase II: glpX (KTJ90_00775); fructose-1,6-bisphosphatase I: fbp (KTJ90_02705).

## Pyruvate oxidation, pyruvate => acetyl-CoA (module M00307, complete in this genome)
1) Pyruvate + Thiamin diphosphate => 2-(alpha-Hydroxyethyl)thiamine diphosphate. Pyruvate + Thiamin diphosphate <=> 2-(alpha-Hydroxyethyl)thiamine diphosphate + CO2 (R00014, EC 1.2.4.1). Catalysed by pyruvate dehydrogenase E1 component: aceE (KTJ90_15720).
2) 2-(alpha-Hydroxyethyl)thiamine diphosphate + Enzyme N6-(lipoyl)lysine <=> [Dihydrolipoyllysine-residue acetyltransferase] S-acetyldihydrolipoyllysine + Thiamin diphosphate (R03270, EC 1.2.4.1). Catalysed by pyruvate dehydrogenase E1 component: aceE.
3) [Dihydrolipoyllysine-residue acetyltransferase] S-acetyldihydrolipoyllysine <=> Acetyl-CoA + Enzyme N6-(dihydrolipoyl)lysine. Acetyl-CoA + Enzyme N6-(dihydrolipoyl)lysine <=> CoA + [Dihydrolipoyllysine-residue acetyltransferase] S-acetyldihydrolipoyllysine (R02569, EC 2.3.1.12). Catalysed by pyruvate dehydrogenase E2 component (dihydrolipoyllysine-residue acetyltransferase): aceF (KTJ90_15715).
* Alternative to steps 1-3: Pyruvate => Acetyl-CoA. Pyruvate + CoA + NAD+ <=> Acetyl-CoA + CO2 + NADH + H+ (R00209, EC 1.2.1.104). Catalysed by pyruvate dehydrogenase E1 component: aceE; dihydrolipoyl dehydrogenase: lpdA (KTJ90_15710); pyruvate dehydrogenase E2 component (dihydrolipoyllysine-residue acetyltransferase): aceF.
4) Enzyme N6-(dihydrolipoyl)lysine <=> Enzyme N6-(lipoyl)lysine. Enzyme N6-(dihydrolipoyl)lysine + NAD+ <=> Enzyme N6-(lipoyl)lysine + NADH + H+ (R07618, EC 1.8.1.4). Catalysed by dihydrolipoyl dehydrogenase: lpdA.

## Further reactions
* alpha-D-Glucose <=> beta-D-Glucose (R01602, EC 5.1.3.3). Catalysed by aldose 1-epimerase: galM (KTJ90_13525).
* beta-D-Glucose => beta-D-Glucose 6-phosphate. ATP + beta-D-Glucose <=> ADP + beta-D-Glucose 6-phosphate (R01600, EC 2.7.1.2). Catalysed by glucokinase: glk.
* alpha-D-Glucose 6-phosphate <=> beta-D-Glucose 6-phosphate (R02739, EC 5.3.1.9). Catalysed by glucose-6-phosphate isomerase: pgi.
* alpha-D-Glucose 6-phosphate <=> beta-D-Fructose 6-phosphate (R02740, EC 5.3.1.9). Catalysed by glucose-6-phosphate isomerase: pgi.
* Pyruvate <=> Phosphoenolpyruvate. ATP + Pyruvate + H2O <=> AMP + Phosphoenolpyruvate + Orthophosphate (R00199, EC 2.7.9.2). Catalysed by pyruvate, water dikinase: ppsA (KTJ90_10710).
* Acetate => Acetyl-CoA. ATP + Acetate + CoA <=> AMP + Diphosphate + Acetyl-CoA (R00235, EC 6.2.1.1). Catalysed by acetyl-CoA synthetase: acs (KTJ90_17565).
* Acetaldehyde <=> Acetate. Acetaldehyde + NAD+ + H2O <=> Acetate + NADH + H+ (R00710, EC 1.2.1.3). Catalysed by aldehyde dehydrogenase (NAD+): KTJ90_07060.
* Acetaldehyde <=> Acetate. Acetaldehyde + NADP+ + H2O <=> Acetate + NADPH + H+ (R00711, EC 1.2.1.-). Catalysed by aldehyde dehydrogenase: KTJ90_11645.
* Ethanol <=> Acetaldehyde. Ethanol + NADP+ <=> Acetaldehyde + NADPH + H+ (R00746, EC 1.1.1.2). Catalysed by alcohol/geraniol dehydrogenase (NADP+): KTJ90_18875.
* Ethanol <=> Acetaldehyde. Ethanol + NAD+ <=> Acetaldehyde + NADH + H+ (R00754, EC 1.1.1.1). Catalysed by S-(hydroxymethyl)glutathione dehydrogenase / alcohol dehydrogenase: KTJ90_06295; acetaldehyde dehydrogenase / alcohol dehydrogenase: adhE (KTJ90_08860); alcohol dehydrogenase, propanol-preferring: adhP (KTJ90_08420).
* D-Glucose 1-phosphate => alpha-D-Glucose. D-Glucose 1-phosphate + H2O <=> alpha-D-Glucose + Orthophosphate (R00947, EC 3.1.3.10). Catalysed by glucose-1-phosphatase: agp (KTJ90_12495); glucose-1-phosphatase: yihX (KTJ90_00445).
* D-Glucose 1-phosphate <=> alpha-D-Glucose 6-phosphate (R00959, EC 5.4.2.2). Catalysed by phosphoglucomutase: pgm (KTJ90_13760).
* D-Glucose => alpha-D-Glucose 6-phosphate. Protein N(pi)-phospho-L-histidine + D-Glucose <=> Protein histidine + alpha-D-Glucose 6-phosphate (R02738, EC 2.7.1.199). Catalysed by sugar PTS system EIIA component: crr (KTJ90_05400); glucose PTS system EIICB or EIICBA component: ptsG (KTJ90_11960); maltose/glucose PTS system EIICB component: KTJ90_09135, malX (KTJ90_10160).
* Salicin => Salicin 6-phosphate. Protein N(pi)-phospho-L-histidine + Salicin <=> Protein histidine + Salicin 6-phosphate (R04394, EC 2.7.1.-). Catalysed by beta-glucoside (arbutin/salicin/cellobiose) PTS system EIICB component: ascF (KTJ90_19865); sugar PTS system EIIA component: crr.
* Arbutin => Arbutin 6-phosphate. Protein N(pi)-phospho-L-histidine + Arbutin <=> Protein histidine + Arbutin 6-phosphate (R05132, EC 2.7.1.-). Catalysed by beta-glucoside (arbutin/salicin/cellobiose) PTS system EIICB component: ascF; sugar PTS system EIIA component: crr.

## Modules complete in this genome
* Glycolysis, core module involving three-carbon compounds (M00002)
* Gluconeogenesis, oxaloacetate => fructose-6P (M00003)
* Glycolysis (Embden-Meyerhof pathway), glucose => pyruvate (M00001)
* Pyruvate oxidation, pyruvate => acetyl-CoA (M00307)
